# Methane metabolism - Staphylococcus epidermidis RP62A (MRSE)
KEGG pathway ser00680
Organism: Staphylococcus epidermidis RP62A (MRSE) (Prokaryotes > Bacteria > Bacilli > Staphylococcus)
The steps and any description are KEGG's general ones. This genome's genes are matched to them by orthology.
Class: Metabolism > Energy metabolism

Methane is metabolized principally by methanotrophs and methanogens in the global carbon cycle. Methanotrophs consume methane as the only source of carbon, while methanogens produce methane as a metabolic byproduct. Methylotrophs, which are microorganisms that can obtain energy for growth by oxidizing one-carbon compounds, such as methanol and methane, are situated between methanotrophs and methanogens. Methanogens can obtain energy for growth by converting a limited number of substrates to methane under anaerobic conditions. Three types of methanogenic pathways are known: CO2 to methane, methanol to methane, and acetate to methane. Methanogens use 2-mercaptoethanesulfonate (CoM; coenzyme M) as the terminal methyl carrier in methanogenesis and have four enzymes for CoM biosynthesis. Coenzyme B-Coenzyme M heterodisulfide reductase (Hdr), requiring for the final reaction steps of methanogenic pathway, is divided into two types: cytoplasmic HdrABC in most methanogens and membrane-bound HdrED in Methanosarcina species. In methanotrophs and methyltrophs methane is oxidized to form formaldehyde, which is at the diverging point for further oxidation to CO2 for energy source and assimilation for biosynthesis. There are three pathways that convert formaldehyde to C2 or C3 compounds: serine pathway, ribulose monophosphate pathway, and xylulose monophosphate pathway. The first two pathways are found in prokaryotes and the third is found in yeast. As a special case of methylotrophs, various amines can be used as carbon sources in trimethylamine metabolism.

Formaldehyde assimilation, ribulose monophosphate pathway (module M00345, complete in this genome):
(1) D-Ribulose 5-phosphate + Formaldehyde <=> D-arabino-Hex-3-ulose 6-phosphate (R05338, EC 4.1.2.43). Catalysed by 3-hexulose-6-phosphate synthase: SERP0216.
(2) D-arabino-Hex-3-ulose 6-phosphate <=> D-Fructose 6-phosphate (R05339, EC 5.3.1.27). Catalysed by 6-phospho-3-hexuloisomerase: SERP0217.
(3) D-Fructose 6-phosphate => D-Fructose 1,6-bisphosphate. ATP + D-Fructose 6-phosphate <=> ADP + D-Fructose 1,6-bisphosphate (R00756, EC 2.7.1.11). Catalysed by 6-phosphofructokinase 1: pfkA (SERP1262).
(4) D-Fructose 1,6-bisphosphate <=> D-Glyceraldehyde 3-phosphate. D-Fructose 1,6-bisphosphate <=> Glycerone phosphate + D-Glyceraldehyde 3-phosphate (R01068, EC 4.1.2.13). Catalysed by fructose-bisphosphate aldolase, class I: fdaB (SERP2166); fructose-bisphosphate aldolase, class II: fbaA (SERP1732).

Further reactions:
Glycine => L-Serine. 5,10-Methylenetetrahydrofolate + Glycine + H2O <=> Tetrahydrofolate + L-Serine (R00945, EC 2.1.2.1). Catalysed by glycine hydroxymethyltransferase: glyA (SERP1719).
2-Phospho-D-glycerate <=> Phosphoenolpyruvate. 2-Phospho-D-glycerate <=> Phosphoenolpyruvate + H2O (R00658, EC 4.2.1.11). Catalysed by enolase 1/2/3: eno (SERP0446).
Oxaloacetate => (S)-Malate. (S)-Malate + NAD+ <=> Oxaloacetate + NADH + H+ (R00342, EC 1.1.1.37). Catalysed by malate dehydrogenase: mdh (SERP0347).
Acetate <=> Acetyl phosphate. ATP + Acetate <=> ADP + Acetyl phosphate (R00315, EC 2.7.2.1). Catalysed by acetate kinase: ackA (SERP1275).
Acetyl phosphate <=> Acetyl-CoA. Acetyl-CoA + Orthophosphate <=> CoA + Acetyl phosphate (R00230, EC 2.3.1.8). Catalysed by phosphate acetyltransferase: pta (SERP0236).
Acetate <=> Acetyl-CoA. ATP + Acetate + CoA <=> AMP + Diphosphate + Acetyl-CoA (R00235, EC 6.2.1.1). Catalysed by acetyl-CoA synthetase: SERP2172.
(2R)-3-Sulfolactate => 3-Sulfopyruvate. (2R)-3-Sulfolactate + NAD+ <=> 3-Sulfopyruvate + NADH + H+ (R07136, EC 1.1.1.37). Catalysed by malate dehydrogenase: mdh.
D-Fructose 1,6-bisphosphate => D-Fructose 6-phosphate. D-Fructose 1,6-bisphosphate + H2O <=> D-Fructose 6-phosphate + Orthophosphate (R00762, EC 3.1.3.11). Catalysed by fructose-1,6-bisphosphatase III: SERP2076.
3-Phospho-D-glycerate => 3-Phosphonooxypyruvate. 3-Phospho-D-glycerate + NAD+ <=> 3-Phosphonooxypyruvate + NADH + H+ (R01513, EC 1.1.1.95). Catalysed by D-3-phosphoglycerate dehydrogenase / 2-oxoglutarate reductase: serA (SERP1288).
L-Serine => 5,10-Methylenetetrahydromethanopterin. L-Serine + 5,6,7,8-Tetrahydromethanopterin <=> 5,10-Methylenetetrahydromethanopterin + Glycine + H2O (R09099, EC 2.1.2.1). Catalysed by glycine hydroxymethyltransferase: glyA.
2-Phospho-D-glycerate <=> 3-Phospho-D-glycerate (R01518, EC 5.4.2.11, 5.4.2.12). Catalysed by 2,3-bisphosphoglycerate-dependent phosphoglycerate mutase: SERP0052, gpm (SERP2007); 2,3-bisphosphoglycerate-independent phosphoglycerate mutase: pgm (SERP0445).

Compounds on the reference map, across all species:
CO2; Pyruvate; Acetyl-CoA; Acetate; Oxaloacetate; Glycine; Glyoxylate; Formate; L-Serine; Formaldehyde; Phosphoenolpyruvate; L-Tyrosine; D-Fructose 6-phosphate; Tetrahydrofolate; Glycerone phosphate; D-Glyceraldehyde 3-phosphate; Methanol; 5,10-Methylenetetrahydrofolate; (S)-Malate; Hydroxypyruvate; Glycerone; 3-Phospho-D-glycerate; D-Ribulose 5-phosphate; Methylamine; Acetyl phosphate; D-Xylulose 5-phosphate; CO; D-Glycerate; 2-Oxoadipate; D-Fructose 1,6-bisphosphate; Tyramine; Dimethylamine; Trimethylamine; Sulfoacetaldehyde; 2-Phospho-D-glycerate; Methanofuran; Coenzyme F420; Formylmethanofuran; O-Phospho-L-serine; S-Formylglutathione; N-Methyl-L-glutamate; Reduced coenzyme F420; Trimethylamine N-oxide; 5,6,7,8-Tetrahydromethanopterin; 5-Formyl-5,6,7,8-tetrahydromethanopterin; Methane; 3-Phosphonooxypyruvate; Coenzyme M; 2-(Methylthio)ethanesulfonate; 5,10-Methenyltetrahydromethanopterin; L-Malyl-CoA; 5,10-Methylenetetrahydromethanopterin; 5-Methyl-5,6,7,8-tetrahydromethanopterin; Coenzyme B; 5-Amino-6-(1-D-ribitylamino)uracil; Coenzyme M 7-mercaptoheptanoylthreonine-phosphate heterodisulfide; 3-Sulfopyruvate; D-arabino-Hex-3-ulose 6-phosphate; (2R)-O-Phospho-3-sulfolactate; (2R)-3-Sulfolactate; S-(Hydroxymethyl)glutathione; (R)-(Homo)2-citrate; 2-Oxopimelate; 2-Oxosuberate; 7-Oxoheptanoic acid; 7-Mercaptoheptanoic acid; 7-Mercaptoheptanoylthreonine; (-)-threo-Iso(homo)2-citrate; (R)-(Homo)3-citrate; (-)-threo-Iso(homo)3-citrate; 5-Methyl-H4SPT; Tetrahydrosarcinapterin; Coenzyme F420-3; Coenzyme F420-1; Coenzyme F420-0; 7,8-Didemethyl-8-hydroxy-5-deazariboflavin; (2S)-Lactyl-2-diphospho-5'-guanosine; (2S)-2-Phospholactate; cis-(Homo)2-aconitate; cis-(Homo)3-aconitate; gamma-Glutamyltyramine; (5-Formylfuran-3-yl)methyl phosphate; [5-(Aminomethyl)furan-3-yl]methyl phosphate; [5-(Aminomethyl)furan-3-yl]methyl diphosphate; (4-{4-[2-(gamma-L-Glutamylamino)ethyl]phenoxymethyl}furan-2-yl)methanamine; 5-Amino-5-(4-hydroxybenzyl)-6-(D-ribitylimino)-5,6-dihydrouracil; Dehydro coenzyme F420-0; Enolpyruvoyl-2-diphospho-5'-guanosine

Modules complete in this genome:
Formaldehyde assimilation, ribulose monophosphate pathway (M00345)

Related pathways:
Glycolysis / Gluconeogenesis; Pentose phosphate pathway; Glycine, serine and threonine metabolism; Lysine biosynthesis; Glyoxylate and dicarboxylate metabolism; Other carbon fixation pathways; Riboflavin metabolism; Folate biosynthesis; Nitrogen metabolism; Sulfur metabolism
